Purine nucleoside salvage in Hydnomerulius pinastri MD-312

Class: Purine metabolism. Proteins placed by automatic annotation (unreviewed entries).

Other members. Genes: HYDPIDRAFT_92325 (A0A0C9W863)
